NAD(+) biosynthesis in Paraphotobacterium marinum

Class: Cofactor biosynthesis. Proteins placed by automatic annotation (unreviewed entries).

Sub-pathway: iminoaspartate from L-aspartate (oxidase route)
Step 1 of 1: L-aspartate oxidase (EC 1.4.3.16). Genes: CF386_01785 (A0A220VC68)
  L-aspartate + O2 = iminosuccinate + H2O2 [RHEA:25876]

Sub-pathway: nicotinate D-ribonucleotide from nicotinate
Step 1 of 1: nicotinate phosphoribosyltransferase (EC 6.3.4.21). Genes: pncB (CF386_06920, A0A220VEU9)
  5-phospho-alpha-D-ribose 1-diphosphate + nicotinate + ATP + H2O = nicotinate beta-D-ribonucleotide + ADP + phosphate + diphosphate [RHEA:36163]

Sub-pathway: deamido-NAD(+) from nicotinate D-ribonucleotide
Step 1 of 1: nicotinate-nucleotide adenylyltransferase (EC 2.7.7.18). Genes: CF386_10835 (A0A220VGL8)
  nicotinate beta-D-ribonucleotide + ATP + H(+) = deamido-NAD(+) + diphosphate [RHEA:22860]

Sub-pathway: quinolinate from iminoaspartate
Step 1 of 1: quinolinate synthase (EC 2.5.1.72). Genes: CF386_06020 (A0A220VF81)
  iminosuccinate + dihydroxyacetone phosphate = quinolinate + phosphate + 2 H2O + H(+) [RHEA:25888]

Not placed at a step:
Other members. Genes: CF386_02030 (A0A220VCA8)
